Carnitine metabolism in Wenxinia saemankumensis

Class: Amine and polyamine metabolism. Proteins placed by automatic annotation (unreviewed entries).

Member: carnitine 3-dehydrogenase (EC 1.1.1.108). Genes: SAMN05444417_1284 (A0A1M6CP64)
  carnitine + NAD(+) = 3-dehydrocarnitine + NADH + H(+) [RHEA:19265]
